Organism: Gluconacetobacter takamatsuzukensis. Proteins placed by automatic annotation (unreviewed entries).

Sub-pathway: (S)-dihydroorotate from bicarbonate
Step 1 of 3: carbamoyl-phosphate synthase (glutamine-hydrolyzing) (EC 6.3.5.5); glutaminase (EC 3.5.1.2). Genes: carA (HLH27_01495, A0A7W4PMK7)
  hydrogencarbonate + L-glutamine + 2 ATP + H2O = carbamoyl phosphate + L-glutamate + 2 ADP + phosphate + 2 H(+) [RHEA:18633]
  L-glutamine + H2O = L-glutamate + NH4(+) [RHEA:15889]
Step 1 of 3: carbamoyl-phosphate synthase (glutamine-hydrolyzing) (EC 6.3.5.5); carbamoyl-phosphate synthase (ammonia) (EC 6.3.4.16). Genes: carB (HLH27_01490, A0A7W4KB53)
  hydrogencarbonate + L-glutamine + 2 ATP + H2O = carbamoyl phosphate + L-glutamate + 2 ADP + phosphate + 2 H(+) [RHEA:18633]
  hydrogencarbonate + NH4(+) + 2 ATP = carbamoyl phosphate + 2 ADP + phosphate + 2 H(+) [RHEA:18029]
Step 2 of 3: aspartate carbamoyltransferase (EC 2.1.3.2). Genes: pyrB (HLH27_15445, A0A7W4KGB0)
  carbamoyl phosphate + L-aspartate = N-carbamoyl-L-aspartate + phosphate + H(+) [RHEA:20013]

Sub-pathway: orotate from (S)-dihydroorotate (quinone route)
Step 1 of 1: dihydroorotate dehydrogenase (quinone) (EC 1.3.5.2). Genes: HLH27_08950 (A0A7W4KDV7)
  (S)-dihydroorotate + a quinone = orotate + a quinol [RHEA:30187]

Sub-pathway: UMP from orotate
Step 1 of 2: orotate phosphoribosyltransferase (EC 2.4.2.10). Genes: pyrE (HLH27_07615, A0A7W4PSF5)
  orotidine 5'-phosphate + diphosphate = orotate + 5-phospho-alpha-D-ribose 1-diphosphate [RHEA:10380]
Step 2 of 2: orotidine-5'-phosphate decarboxylase (EC 4.1.1.23). Genes: pyrF (HLH27_03515, A0A7W4KBW8)
  orotidine 5'-phosphate + H(+) = UMP + CO2 [RHEA:11596]

Not placed at a step:
Other members. Genes: HLH27_09750 (A0A7W4PP48)

Pathway: UMP biosynthesis via de novo pathway (pyrimidine metabolism) in Gluconacetobacter takamatsuzukensis.
